MapMan bin: Carbohydrate metabolism > nucleotide sugar biosynthesis > UDP-L-arabinose biosynthesis
Species: Physcomitrium patens
Database: MapMan bin assignment (PLAZA 5.0)
Identifier: 3.13.7
Parent bin: Carbohydrate metabolism > nucleotide sugar biosynthesis
Child terms with annotated genes: Carbohydrate metabolism > nucleotide sugar biosynthesis > UDP-L-arabinose biosynthesis > UDP-D-xylose 4-epimerase (4); Carbohydrate metabolism > nucleotide sugar biosynthesis > UDP-L-arabinose biosynthesis > salvage biosynthesis (2); Carbohydrate metabolism > nucleotide sugar biosynthesis > UDP-L-arabinose biosynthesis > UDP-L-arabinose mutase (7)

Carbohydrate metabolism > nucleotide sugar biosynthesis > UDP-L-arabinose biosynthesis > UDP-D-xylose 4-epimerase (4):
- LOC112279036 (putative UDP-arabinose 4-epimerase 2)
- LOC112280601 (putative UDP-arabinose 4-epimerase 2)
- LOC112291599 (putative UDP-arabinose 4-epimerase 2)
- LOC112294568 (putative UDP-arabinose 4-epimerase 2)

Carbohydrate metabolism > nucleotide sugar biosynthesis > UDP-L-arabinose biosynthesis > salvage biosynthesis (2):
LOC112293914 Pp3c6_8620

Carbohydrate metabolism > nucleotide sugar biosynthesis > UDP-L-arabinose biosynthesis > UDP-L-arabinose mutase (7):
- LOC112283888 (putative UDP-arabinopyranose mutase 5)
- LOC112286272 (UDP-arabinopyranose mutase 2)
- LOC112286317 (UDP-arabinopyranose mutase 2)
- LOC112287149 (UDP-arabinopyranose mutase 2)
- LOC112292357 (UDP-arabinopyranose mutase 2)
- LOC112292358 (UDP-arabinopyranose mutase 2)
- LOC112292854 (UDP-arabinopyranose mutase 2)
